Gluconeogenesis in Micavibrio aeruginosavorus ARL-13

Class: Carbohydrate biosynthesis. Proteins placed by automatic annotation (unreviewed entries).

Member: glucose-6-phosphate isomerase (EC 5.3.1.9). Genes: pgi (MICA_2096, G2KQS5)
  alpha-D-glucose 6-phosphate = beta-D-fructose 6-phosphate [RHEA:11816]
Member: triose-phosphate isomerase (EC 5.3.1.1). Genes: tpiA (MICA_1315, G2KSN7)
  D-glyceraldehyde 3-phosphate = dihydroxyacetone phosphate [RHEA:18585]
